Urea degradation in Gossypium australe

Class: Nitrogen metabolism. Proteins placed by automatic annotation (unreviewed entries).

Other members. Genes: ure1 (EPI10_007757, A0A5B6V2Z8)
